Molybdopterin biosynthesis in Colletotrichum salicis

Class: Cofactor biosynthesis. Proteins placed by automatic annotation (unreviewed entries).

Member: molybdopterin synthase (EC 2.8.1.12). Genes: cnxH (CSAL01_02775, A0A135RWG0)
  2 [molybdopterin-synthase sulfur-carrier protein]-C-terminal-Gly-aminoethanethioate + cyclic pyranopterin phosphate + H2O = molybdopterin + 2 [molybdopterin-synthase sulfur-carrier protein]-C-terminal Gly-Gly + 2 H(+) [RHEA:26333]
Member: molybdopterin molybdotransferase (EC 2.10.1.1); molybdopterin adenylyltransferase (EC 2.7.7.75). Genes: CSAL01_04093 (A0A135U5G1)
  adenylyl-molybdopterin + molybdate = Mo-molybdopterin + AMP + H(+) [RHEA:35047]
  molybdopterin + ATP + H(+) = adenylyl-molybdopterin + diphosphate [RHEA:31331]
Member: molybdopterin-synthase adenylyltransferase (EC 2.7.7.80); molybdopterin synthase sulfurtransferase (EC 2.8.1.11). Genes: uba4 (CSAL01_09908, A0A135UGH1)
  [molybdopterin-synthase sulfur-carrier protein]-C-terminal Gly-Gly + ATP + H(+) = [molybdopterin-synthase sulfur-carrier protein]-C-terminal Gly-Gly-AMP + diphosphate [RHEA:43616]
  [molybdopterin-synthase sulfur-carrier protein]-C-terminal Gly-Gly-AMP + S-sulfanyl-L-cysteinyl-[cysteine desulfurase] + AH2 = [molybdopterin-synthase sulfur-carrier protein]-C-terminal-Gly-aminoethanethioate + L-cysteinyl-[cysteine desulfurase] + A + AMP + 2 H(+) [RHEA:48612]
Member: GTP 3',8-cyclase (EC 4.1.99.22). Genes: CSAL01_11967 (A0A135V5U9)
  GTP + AH2 + S-adenosyl-L-methionine = (8S)-3',8-cyclo-7,8-dihydroguanosine 5'-triphosphate + 5'-deoxyadenosine + L-methionine + A + H(+) [RHEA:49576]
Other members. Genes: CSAL01_02931 (A0A135UZV3)
